Pathway: Bacterial secretion system - Brevibacillus choshinensis
KEGG pathway bchs03070
Organism: Brevibacillus choshinensis (Prokaryotes > Bacteria > Bacilli > Brevibacillus)
Projected from a reference pathway through KEGG orthologs, so not all of it need apply to this organism.
Only part of this genome's gene assignments is listed here.
Class: Environmental Information Processing > Membrane transport

Genes:
  secA (JNE38_28285): preprotein translocase subunit SecA [K03070; EC 7.4.2.8]
  secD (JNE38_10090): preprotein translocase subunit SecD [K03072]
  secE (JNE38_01340): preprotein translocase subunit SecE [K03073]
  secF (JNE38_10095): preprotein translocase subunit SecF [K03074]
  secG (JNE38_27810): preprotein translocase subunit SecG [K03075]
  secY (JNE38_01525): preprotein translocase subunit SecY [K03076]
  ffh (JNE38_18135): signal recognition particle protein [K03106; EC 3.6.5.4]
  ftsY (JNE38_18145): fused signal recognition particle receptor [K03110]
  tatA (JNE38_01160): sec-independent protein translocase protein TatA [K03116]
  tatA (JNE38_02940): sec-independent protein translocase protein TatA [K03116]
  tatC (JNE38_01165): sec-independent protein translocase protein TatC [K03118]
  tatC (JNE38_02945): sec-independent protein translocase protein TatC [K03118]
  yajC (JNE38_10060): preprotein translocase subunit YajC [K03210]
  yidC (JNE38_30470): YidC/Oxa1 family membrane protein insertase [K03217]
